# Flagellar assembly - Shewanella japonica
KEGG pathway sja02040
Organism: Shewanella japonica (Prokaryotes > Bacteria > other Gammaproteobacteria > Shewanella)
Derived from the reference map by orthology, which does not show that the pathway is active here.
Class: Cellular Processes > Cell motility

Genes:
* SJ2017_0298: Flagellar hook-basal body complex protein FliE [K02408]
* SJ2017_2939: flagellar hook-basal body protein FliE [K02408]
* SJ2017_2938: Flagellar M-ring protein FliF [K02409]
* SJ2017_0295: Flagellar motor switch protein FliG [K02410]
* SJ2017_2937: Flagellar motor switch protein FliG [K02410]
* SJ2017_0294: Flagellar assembly protein FliH [K02411]
* SJ2017_2936: Flagellar assembly protein FliH [K02411]
* SJ2017_0293: Flagellum-specific ATP synthase FliI [K02412; EC 7.4.2.8]
* SJ2017_2935: flagellum-specific ATP synthase FliI [K02412; EC 7.4.2.8]
* SJ2017_2934: Flagellar export protein FliJ [K02413]
* SJ2017_2933: hypothetical protein [K02414]
* SJ2017_0271: Flagellar hook-length control protein FliK [K02414]
* SJ2017_4080: Flagellar basal body-associated protein FliL [K02415]
* SJ2017_2932: Flagellar basal body-associated protein FliL [K02415]
* SJ2017_0270: Flagellar basal body-associated protein FliL [K02415]
* SJ2017_2931: Flagellar motor switch protein FliM [K02416]
* SJ2017_0302: flagellar motor switch protein FliN [K02417]
* SJ2017_2930: flagellar motor switch protein FliN [K02417]
* SJ2017_2929: flagellar biosynthetic protein FliO [K02418]
* SJ2017_0303: flagellar biosynthetic protein FliP [K02419]
* SJ2017_2928: Flagellar biosynthetic protein FliP [K02419]
* SJ2017_0304: Flagellar biosynthetic protein FliQ [K02420]
* SJ2017_2927: Flagellar biosynthetic protein FliQ [K02420]
* SJ2017_0305: Flagellar biosynthetic protein fliR [K02421]
* SJ2017_2926: Flagellar biosynthetic protein fliR [K02421]
* SJ2017_0307: flagellar biosynthesis protein FlhA [K02400]
* SJ2017_2924: Flagellar biosynthesis protein FlhA [K02400]
* SJ2017_0306: Flagellar biosynthetic protein FlhB [K02401]
* SJ2017_2925: Flagellar biosynthetic protein FlhB [K02401]
* SJ2017_0289: Flagellar basal-body P-ring formation protein FlgA [K02386]
* SJ2017_2962: flagella basal body P-ring formation protein FlgA [K02386]
* SJ2017_0288: Flagellar basal body rod protein FlgB [K02387]
* SJ2017_2959: Flagellar basal body rod protein FlgB [K02387]
* SJ2017_0287: Flagellar basal-body rod protein FlgC [K02388]
* SJ2017_2958: Flagellar basal-body rod protein FlgC [K02388]
* SJ2017_2957: Flagellar basal-body rod modification protein FlgD [K02389]
* SJ2017_0286: flagellar hook capping protein FlgD [K02389]
* SJ2017_2956: flagellar hook protein FlgE [K02390]
* SJ2017_0285: Flagellar hook protein FlgE [K02390]
* SJ2017_2955: Flagellar basal-body rod protein FlgF [K02391]
* SJ2017_0284: Flagellar basal-body rod protein FlgF [K02391]
* SJ2017_2954: Flagellar basal-body rod protein FlgG [K02392]
* SJ2017_0283: flagellar basal body rod protein FlgG [K02392]
* SJ2017_2953: Flagellar L-ring protein FlgH [K02393]
* SJ2017_3958: flagellar L-ring protein precursor FlgH [K02393]
* SJ2017_0282: flagellar basal body L-ring protein [K02393]
* SJ2017_2952: Flagellar P-ring protein FlgI [K02394]
* SJ2017_0281: Flagellar P-ring protein FlgI [K02394]
* SJ2017_2951: flagellar rod assembly protein/muramidase FlgJ [K02395]
* SJ2017_0280: Flagellar protein FlgJ [K02395]
* SJ2017_2950: Flagellar hook-associated protein FlgK [K02396]
* SJ2017_0279: flagellar hook-associated protein FlgK [K02396]
* SJ2017_2949: flagellar biosynthesis protein FlgL [K02397]
* SJ2017_0278: Flagellar hook-associated protein FlgL [K02397]
* SJ2017_2965: flagellar biosynthesis protein FlgP [K09860]
* SJ2017_3956: hypothetical protein [K09860]
* SJ2017_3617: flagellar protein MotX [K21217]
* SJ2017_0300: flagellar motor protein MotB [K21218]
* SJ2017_1663: membrane protein [K21218]
* SJ2017_2947: flagellin [K02406]
* SJ2017_2948: flagellin [K02406]
* SJ2017_0276: Flagellin [K02406]
* SJ2017_2945: flagellar hook protein FliD [K02407]
* SJ2017_0274: Flagellar hook-associated protein FliD [K02407]
* SJ2017_2943: flagellar export chaperone FliS [K02422]
* SJ2017_0273: Flagellar protein FliS [K02422]
* SJ2017_2891: flagellar motor protein PomA [K02556]
* SJ2017_0268: chemotaxis protein MotA [K02556]
* SJ2017_2890: flagellar motor protein MotB [K02557]
* SJ2017_0267: chemotaxis protein MotB [K02557]
* SJ2017_2963: flagellar biosynthesis anti-sigma factor FlgM [K02398]
* SJ2017_0290: hypothetical protein [K02398]
* SJ2017_0291: hypothetical protein [K02399]
* SJ2017_2964: flagellar biosynthesis protein FlgN [K02399]
* SJ2017_1181: RNA polymerase sigma factor RpoD [K03086]
* SJ2017_2942: Flagellar regulatory protein FleQ [K10941]
* SJ2017_3639: RNA polymerase sigma-54 factor [K03092]
* SJ2017_2940: Flagellar regulatory protein FleQ [K10943]
* SJ2017_0299: Flagellar regulatory protein FleQ [K10943]
* SJ2017_2921: RNA polymerase sigma factor FliA [K02405]
* SJ2017_0269: RNA polymerase sigma factor FliA [K02405]

Related pathways:
* Bacterial chemotaxis; Bacterial secretion system
